Organism: Carica papaya
Source: MapMan bin assignment (PLAZA 5.0)

Genes assigned to this bin (8):
Cpa.g.c26337.3, Cpa.g.c35483, Cpa.g.c44255, Cpa.g.sc115.56, Cpa.g.sc127.48, Cpa.g.sc14.40, Cpa.g.sc65.140, Cpa.g.sc92.84

MapMan bin: Solute transport > carrier-mediated transport > BART superfamily > AEC family > auxin efflux transporter (PIN)
Identifier: 24.2.5.2.1
Parent bin: Solute transport > carrier-mediated transport > BART superfamily > AEC family
